Triacylglycerol biosynthesis in Saccharomyces cerevisiae x Saccharomyces kudriavzevii VIN7

Class: Glycerolipid metabolism. Proteins placed by automatic annotation (unreviewed entries).

Member: diacylglycerol O-acyltransferase (EC 2.3.1.20). Genes: VIN7_4651 (H0GNV5)
  an acyl-CoA + a 1,2-diacyl-sn-glycerol = a triacyl-sn-glycerol + CoA [RHEA:10868]
